# Cell wall organisation > cutin and suberin > biosynthesis regulation > regulatory protein (CFL)

Organism: Spirodela polyrhiza
Source: MapMan bin assignment (MapMan store resource 545)

Genes assigned to this bin (1):
- spipo4g0060200

Identifier: 21.9.3.2
Parent bin: Cell wall organisation > cutin and suberin > biosynthesis regulation
